Organism: Flavobacterium cheongpyeongense. Proteins placed by automatic annotation (unreviewed entries).

Sub-pathway: IMP from 5-formamido-1-(5-phospho-D-ribosyl)imidazole-4-carboxamide
Step 1 of 1: IMP cyclohydrolase (EC 3.5.4.10); phosphoribosylaminoimidazolecarboxamide formyltransferase (EC 2.1.2.3). Genes: purH (DMB65_06275, A0A2V4BSE7)
  IMP + H2O = 5-formamido-1-(5-phospho-D-ribosyl)imidazole-4-carboxamide [RHEA:18445]
  (6R)-10-formyltetrahydrofolate + 5-amino-1-(5-phospho-beta-D-ribosyl)imidazole-4-carboxamide = 5-formamido-1-(5-phospho-D-ribosyl)imidazole-4-carboxamide + (6S)-5,6,7,8-tetrahydrofolate [RHEA:22192]

Sub-pathway: N(1)-(5-phospho-D-ribosyl)glycinamide from 5-phospho-alpha-D-ribose 1-diphosphate
Step 2 of 2: phosphoribosylamine--glycine ligase (EC 6.3.4.13). Genes: purD (DMB65_18745, A0A2V4BKL5)
  5-phospho-beta-D-ribosylamine + glycine + ATP = N(1)-(5-phospho-beta-D-ribosyl)glycinamide + ADP + phosphate + H(+) [RHEA:17453]

Sub-pathway: N(2)-formyl-N(1)-(5-phospho-D-ribosyl)glycinamide from N(1)-(5-phospho-D-ribosyl)glycinamide (10-formyl THF route)
Step 1 of 1: phosphoribosylglycinamide formyltransferase 1 (EC 2.1.2.2). Genes: purN (DMB65_20860, A0A2V4BXX6)
  N(1)-(5-phospho-beta-D-ribosyl)glycinamide + (6R)-10-formyltetrahydrofolate = N(2)-formyl-N(1)-(5-phospho-beta-D-ribosyl)glycinamide + (6S)-5,6,7,8-tetrahydrofolate + H(+) [RHEA:15053]

Sub-pathway: N(2)-formyl-N(1)-(5-phospho-D-ribosyl)glycinamide from N(1)-(5-phospho-D-ribosyl)glycinamide (formate route)
Step 1 of 1: phosphoribosylglycinamide formyltransferase 2 (EC 6.3.1.21). Genes: purT (DMB65_08620, A0A2V4C498)
  N(1)-(5-phospho-beta-D-ribosyl)glycinamide + formate + ATP = N(2)-formyl-N(1)-(5-phospho-beta-D-ribosyl)glycinamide + ADP + phosphate + H(+) [RHEA:24829]

Sub-pathway: 5-amino-1-(5-phospho-D-ribosyl)imidazole from N(2)-formyl-N(1)-(5-phospho-D-ribosyl)glycinamide
Step 1 of 2: phosphoribosylformylglycinamidine synthase (EC 6.3.5.3). Genes: purL (DMB65_01795, A0A2V4BUR8)
  N(2)-formyl-N(1)-(5-phospho-beta-D-ribosyl)glycinamide + L-glutamine + ATP + H2O = 2-formamido-N(1)-(5-O-phospho-beta-D-ribosyl)acetamidine + L-glutamate + ADP + phosphate + H(+) [RHEA:17129]
Step 2 of 2: phosphoribosylformylglycinamidine cyclo-ligase (EC 6.3.3.1). Genes: DMB65_11385 (A0A2V4C3Q1)
  2-formamido-N(1)-(5-O-phospho-beta-D-ribosyl)acetamidine + ATP = 5-amino-1-(5-phospho-beta-D-ribosyl)imidazole + ADP + phosphate + H(+) [RHEA:23032]

Sub-pathway: 5-amino-1-(5-phospho-D-ribosyl)imidazole-4-carboxylate from 5-amino-1-(5-phospho-D-ribosyl)imidazole (N5-CAIR route)
Step 1 of 2: 5-(carboxyamino)imidazole ribonucleotide synthase (EC 6.3.4.18). Genes: purK (DMB65_04940, A0A2V4BVK9)
  5-amino-1-(5-phospho-beta-D-ribosyl)imidazole + hydrogencarbonate + ATP = 5-carboxyamino-1-(5-phospho-D-ribosyl)imidazole + ADP + phosphate + 2 H(+) [RHEA:19317]
Step 2 of 2: 5-(carboxyamino)imidazole ribonucleotide mutase (EC 5.4.99.18). Genes: purE (DMB65_04925, A0A2V4BW08)
  5-carboxyamino-1-(5-phospho-D-ribosyl)imidazole + H(+) = 5-amino-1-(5-phospho-D-ribosyl)imidazole-4-carboxylate [RHEA:13193]

Sub-pathway: 5-amino-1-(5-phospho-D-ribosyl)imidazole-4-carboxamide from 5-amino-1-(5-phospho-D-ribosyl)imidazole-4-carboxylate
Step 1 of 2: phosphoribosylaminoimidazolesuccinocarboxamide synthase (EC 6.3.2.6). Genes: purC (DMB65_21015, A0A2V4BIM4)
  5-amino-1-(5-phospho-D-ribosyl)imidazole-4-carboxylate + L-aspartate + ATP = (2S)-2-[5-amino-1-(5-phospho-beta-D-ribosyl)imidazole-4-carboxamido]succinate + ADP + phosphate + 2 H(+) [RHEA:22628]
Step 2 of 2: adenylosuccinate lyase (EC 4.3.2.2). Genes: DMB65_00335 (A0A2V4BU45)
  N(6)-(1,2-dicarboxyethyl)-AMP = fumarate + AMP [RHEA:16853]
  (2S)-2-[5-amino-1-(5-phospho-beta-D-ribosyl)imidazole-4-carboxamido]succinate = 5-amino-1-(5-phospho-beta-D-ribosyl)imidazole-4-carboxamide + fumarate [RHEA:23920]

Sub-pathway: formate from 10-formyl-5,6,7,8-tetrahydrofolate
Step 1 of 1: formyltetrahydrofolate deformylase (EC 3.5.1.10). Genes: purU (DMB65_07460, A0A2V4C4V2)
  (6R)-10-formyltetrahydrofolate + H2O = (6S)-5,6,7,8-tetrahydrofolate + formate + H(+) [RHEA:19833]

Pathway: IMP biosynthesis via de novo pathway (purine metabolism) in Flavobacterium cheongpyeongense.
